Organism: Cladophialophora yegresii CBS 114405. Proteins placed by automatic annotation (unreviewed entries).

Sub-pathway: N(2)-formyl-N(1)-(5-phospho-D-ribosyl)glycinamide from N(1)-(5-phospho-D-ribosyl)glycinamide (10-formyl THF route)
Step 1 of 1: phosphoribosylglycinamide formyltransferase 1 (EC 2.1.2.2). Genes: A1O7_01251 (W9W9Y6)
  N(1)-(5-phospho-beta-D-ribosyl)glycinamide + (6R)-10-formyltetrahydrofolate = N(2)-formyl-N(1)-(5-phospho-beta-D-ribosyl)glycinamide + (6S)-5,6,7,8-tetrahydrofolate + H(+) [RHEA:15053]

Sub-pathway: 5-amino-1-(5-phospho-D-ribosyl)imidazole from N(2)-formyl-N(1)-(5-phospho-D-ribosyl)glycinamide
Step 1 of 2: phosphoribosylformylglycinamidine synthase (EC 6.3.5.3). Genes: A1O7_04811 (W9VY96)
  N(2)-formyl-N(1)-(5-phospho-beta-D-ribosyl)glycinamide + L-glutamine + ATP + H2O = 2-formamido-N(1)-(5-O-phospho-beta-D-ribosyl)acetamidine + L-glutamate + ADP + phosphate + H(+) [RHEA:17129]
Step 2 of 2: phosphoribosylformylglycinamidine cyclo-ligase (EC 6.3.3.1); phosphoribosylamine--glycine ligase (EC 6.3.4.13). Genes: A1O7_03524 (W9WXT3)
  2-formamido-N(1)-(5-O-phospho-beta-D-ribosyl)acetamidine + ATP = 5-amino-1-(5-phospho-beta-D-ribosyl)imidazole + ADP + phosphate + H(+) [RHEA:23032]
  5-phospho-beta-D-ribosylamine + glycine + ATP = N(1)-(5-phospho-beta-D-ribosyl)glycinamide + ADP + phosphate + H(+) [RHEA:17453]

Sub-pathway: 5-amino-1-(5-phospho-D-ribosyl)imidazole-4-carboxylate from 5-amino-1-(5-phospho-D-ribosyl)imidazole (carboxylase route)
Step 1 of 1: phosphoribosylaminoimidazole carboxylase (EC 4.1.1.21). Genes: A1O7_09252 (W9VP76)
  5-amino-1-(5-phospho-D-ribosyl)imidazole-4-carboxylate + H(+) = 5-amino-1-(5-phospho-beta-D-ribosyl)imidazole + CO2 [RHEA:10792]

Sub-pathway: 5-amino-1-(5-phospho-D-ribosyl)imidazole-4-carboxamide from 5-amino-1-(5-phospho-D-ribosyl)imidazole-4-carboxylate
Step 2 of 2: adenylosuccinate lyase (EC 4.3.2.2). Genes: A1O7_00470 (W9X0W1)
  (2S)-2-[5-amino-1-(5-phospho-beta-D-ribosyl)imidazole-4-carboxamido]succinate = 5-amino-1-(5-phospho-beta-D-ribosyl)imidazole-4-carboxamide + fumarate [RHEA:23920]
  N(6)-(1,2-dicarboxyethyl)-AMP = fumarate + AMP [RHEA:16853]

Not placed at a step:
Other members. Genes: A1O7_09590 (W9VFI6), A1O7_02930 (W9W346), A1O7_01595 (W9X445)

Pathway: IMP biosynthesis via de novo pathway (purine metabolism) in Cladophialophora yegresii CBS 114405.
